CMP-3-deoxy-D-manno-octulosonate biosynthesis in Catalinimonas alkaloidigena

Class: Nucleotide-sugar biosynthesis. Proteins placed by automatic annotation (unreviewed entries).

Sub-pathway: CMP-3-deoxy-D-manno-octulosonate from 3-deoxy-D-manno-octulosonate and CTP
Step 1 of 1: 3-deoxy-manno-octulosonate cytidylyltransferase (EC 2.7.7.38). Genes: kdsB (SAMN05421823_104225, A0A1G9GUW8)
  3-deoxy-alpha-D-manno-oct-2-ulosonate + CTP = CMP-3-deoxy-beta-D-manno-octulosonate + diphosphate [RHEA:23448]
